Asparagine biosynthesis in Caldicellulosiruptor saccharolyticus DSM 8903

Genome GCF_000016545.1 (Clostridia); 1 of 2 orthologous groups present.

- AsnB, Asparagine synthetase B (glutamine-hydrolyzing) (COG0367; EC 6.3.5.4): CSAC_RS11235 (WP_011917730.1, 611 aa)
Not found in this genome: AsnA (COG2502)
